Pathway: Butanoate metabolism - Borrelia duttonii
KEGG pathway bdu00650
Organism: Borrelia duttonii (Prokaryotes > Bacteria > Spirochaetota > Borrelia)
The steps and any description are KEGG's general ones. This genome's genes are matched to them by orthology.
Class: Metabolism > Carbohydrate metabolism

[Reactions]
* Acetyl-CoA <=> Acetoacetyl-CoA. 2 Acetyl-CoA <=> CoA + Acetoacetyl-CoA (R00238, EC 2.3.1.9). Catalysed by acetyl-CoA C-acetyltransferase: fadA (BDU_112).
* Acetoacetyl-CoA + Acetyl-CoA => (S)-3-Hydroxy-3-methylglutaryl-CoA. (S)-3-Hydroxy-3-methylglutaryl-CoA + CoA <=> Acetyl-CoA + H2O + Acetoacetyl-CoA (R01978, EC 2.3.3.10). Catalysed by hydroxymethylglutaryl-CoA synthase: BDU_686.
